Pathway: Phenylalanine, tyrosine and tryptophan biosynthesis - Chryseobacterium taklimakanense
KEGG pathway ctak00400
Organism: Chryseobacterium taklimakanense (Prokaryotes > Bacteria > Bacteroidota > Chryseobacterium)
Genes are placed on KEGG's reference pathway by orthology. The organism may not use every step.
Class: Metabolism > Amino acid metabolism

## Tryptophan biosynthesis, chorismate => tryptophan (module M00023, complete in this genome)
1) Chorismate => Anthranilate. Chorismate + Ammonia <=> Anthranilate + Pyruvate + H2O (R00985, EC 4.1.3.27). Catalysed by anthranilate synthase component I: trpE (4412677_00049); anthranilate synthase component II: pabA (4412677_00048). Alternatively: Chorismate + L-Glutamine <=> Anthranilate + Pyruvate + L-Glutamate (R00986, EC 4.1.3.27). Catalysed by anthranilate synthase component I: trpE; anthranilate synthase component II: pabA.
2) Anthranilate <=> N-(5-Phospho-D-ribosyl)anthranilate. N-(5-Phospho-D-ribosyl)anthranilate + Diphosphate <=> Anthranilate + 5-Phospho-alpha-D-ribose 1-diphosphate (R01073, EC 2.4.2.18). Catalysed by anthranilate phosphoribosyltransferase: trpD (4412677_00047).
3) N-(5-Phospho-D-ribosyl)anthranilate <=> 1-(2-Carboxyphenylamino)-1-deoxy-D-ribulose 5-phosphate (R03509, EC 5.3.1.24). Catalysed by phosphoribosylanthranilate isomerase: trpF (4412677_00045).
4) 1-(2-Carboxyphenylamino)-1-deoxy-D-ribulose 5-phosphate <=> Indoleglycerol phosphate. 1-(2-Carboxyphenylamino)-1-deoxy-D-ribulose 5-phosphate <=> Indoleglycerol phosphate + CO2 + H2O (R03508, EC 4.1.1.48). Catalysed by indole-3-glycerol phosphate synthase: trpC (4412677_00046).
5) Indoleglycerol phosphate <=> L-Tryptophan. L-Serine + Indoleglycerol phosphate <=> L-Tryptophan + D-Glyceraldehyde 3-phosphate + H2O (R02722, EC 4.2.1.20). Catalysed by tryptophan synthase alpha chain: trpA (4412677_00043); tryptophan synthase beta chain: trpB (4412677_00044).

## Shikimate pathway, phosphoenolpyruvate + erythrose-4P => chorismate (module M00022, partly present)
1) Phosphoenolpyruvate + D-Erythrose 4-phosphate => 2-Dehydro-3-deoxy-D-arabino-heptonate 7-phosphate. Reaction R01826. No gene is listed for this step.
2) 2-Dehydro-3-deoxy-D-arabino-heptonate 7-phosphate => 3-Dehydroquinate. 2-Dehydro-3-deoxy-D-arabino-heptonate 7-phosphate <=> 3-Dehydroquinate + Orthophosphate (R03083, EC 4.2.3.4). Catalysed by 3-dehydroquinate synthase: aroB (4412677_00459).
3) 3-Dehydroquinate <=> 3-Dehydroshikimate. 3-Dehydroquinate <=> 3-Dehydroshikimate + H2O (R03084, EC 4.2.1.10). Catalysed by 3-dehydroquinate dehydratase II: aroQ (4412677_01855).
4) 3-Dehydroshikimate <=> Shikimate. Reaction R02413. No gene is listed for this step.
5) Shikimate => Shikimate 3-phosphate. ATP + Shikimate <=> ADP + Shikimate 3-phosphate (R02412, EC 2.7.1.71). Catalysed by shikimate kinase: aroK (4412677_02392).
6) Shikimate 3-phosphate <=> 5-O-(1-Carboxyvinyl)-3-phosphoshikimate. Phosphoenolpyruvate + Shikimate 3-phosphate <=> Orthophosphate + 5-O-(1-Carboxyvinyl)-3-phosphoshikimate (R03460, EC 2.5.1.19). Catalysed by 3-phosphoshikimate 1-carboxyvinyltransferase: aroA (4412677_01356).
7) 5-O-(1-Carboxyvinyl)-3-phosphoshikimate => Chorismate. 5-O-(1-Carboxyvinyl)-3-phosphoshikimate <=> Chorismate + Orthophosphate (R01714, EC 4.2.3.5). Catalysed by chorismate synthase: aroC (4412677_01984).

## Phenylalanine biosynthesis, chorismate => phenylpyruvate => phenylalanine (module M00024, partly present)
1) Chorismate <=> Prephenate (R01715, EC 5.4.99.5). Catalysed by chorismate mutase: aroF (4412677_00159).
2) Prephenate => Phenylpyruvate. Prephenate <=> Phenylpyruvate + H2O + CO2 (R01373, EC 4.2.1.51). Catalysed by prephenate dehydratase: pheA (4412677_02690).
3) Phenylpyruvate <=> L-Phenylalanine. L-Phenylalanine + 2-Oxoglutarate <=> Phenylpyruvate + L-Glutamate (R00694, EC 2.6.1.1). Catalysed by aspartate aminotransferase: 4412677_00282, 4412677_00511, aspC (4412677_02003).

## Tyrosine biosynthesis, chorismate => HPP => tyrosine (module M00025, partly present)
1) Chorismate <=> Prephenate. Reaction R01715 (aroF), as in step 1 of module M00024.
2) Prephenate <=> 3-(4-Hydroxyphenyl)pyruvate. Prephenate + NAD+ <=> 3-(4-Hydroxyphenyl)pyruvate + CO2 + NADH + H+ (R01728, EC 1.3.1.12). Catalysed by prephenate dehydrogenase: tyrC (4412677_02507).
3) 3-(4-Hydroxyphenyl)pyruvate <=> L-Tyrosine. L-Tyrosine + 2-Oxoglutarate <=> 3-(4-Hydroxyphenyl)pyruvate + L-Glutamate (R00734, EC 2.6.1.1). Catalysed by aspartate aminotransferase: 4412677_00282, 4412677_00511, aspC.

## Further reactions
L-Arogenate => L-Phenylalanine. L-Arogenate <=> L-Phenylalanine + H2O + CO2 (R00691, EC 4.2.1.51). Catalysed by prephenate dehydratase: pheA.
Indoleglycerol phosphate <=> Indole. Indoleglycerol phosphate <=> Indole + D-Glyceraldehyde 3-phosphate (R02340, EC 4.2.1.20). Catalysed by tryptophan synthase alpha chain: trpA; tryptophan synthase beta chain: trpB.
Indole => L-Tryptophan. L-Serine + Indole <=> L-Tryptophan + H2O (R00674, EC 4.2.1.20). Catalysed by tryptophan synthase alpha chain: trpA; tryptophan synthase beta chain: trpB.

## Modules complete in this genome
Tryptophan biosynthesis, chorismate => tryptophan (M00023)
